Pathway: Secondary bile acid biosynthesis - Thalassovita gelatinovora
KEGG pathway tgl00121
Organism: Thalassovita gelatinovora (Prokaryotes > Bacteria > Alphaproteobacteria > Thalassovita)
Genes are placed on KEGG's reference pathway by orthology. The organism may not use every step.
Class: Metabolism > Lipid metabolism

Genes
  HFZ77_14855: SDR family oxidoreductase [K00076; EC 1.1.1.159]
